# miR-874 (seed UGCCCUG)

Organism: Canis lupus familiaris
Source: TargetScanHuman 8.0
Method: default predictions from seed matches in 3' UTRs; a lower score predicts stronger repression; sites lie in this species' sequence aligned to the human 3' UTR, and genes are matched by the human symbol

Members: cfa-miR-874 CUGCCCUGGCCCGAGGGACCGA

Cumulative weighted context++ score -0.4 or lower (29):
TIMM17B, SORCS1, MXI1, PTPN12, HTR2C, MINDY1, VKORC1, RNF121, EGR3, UPF3B, TNIK, RFFL, ESRRA, ZDHHC16, PAAF1, TMTC4, AQP3, ANKZF1, THRA, SEC22A, C6orf223, CCL28, FMR1, PPP1CA, MSRB3,
PAQR9, METTL21B, USP43, RAD51L3-RFFL

Score from -0.4 to -0.2 (81):
- RASSF5 (Ras association domain family member 5)
- FLJ27365
- PRRX1 (paired related homeobox 1)
- PPP5C (protein phosphatase 5 catalytic subunit)
- EIF4EBP1 (eukaryotic translation initiation factor 4E binding protein 1)
- PIP4P1 (phosphatidylinositol-4,5-bisphosphate 4-phosphatase 1)
- BCKDHB (branched chain keto acid dehydrogenase E1 subunit beta)
- ATF3 (activating transcription factor 3)
- NKX2-5 (NK2 homeobox 5)
- LSM12 (LSM12 homolog)
- N4BP3 (NEDD4 binding protein 3)
- MEGF8 (multiple EGF like domains 8)
- ZNF384 (zinc finger protein 384)
- SLC66A2 (solute carrier family 66 member 2)
- ZC3HAV1L (zinc finger CCCH-type containing, antiviral 1 like)
- CDK8 (cyclin dependent kinase 8)
- MBLAC2 (metallo-beta-lactamase domain containing 2)
- BEAN1 (brain expressed associated with NEDD4 1)
- ZBTB7A (zinc finger and BTB domain containing 7A)
- GLDC (glycine decarboxylase)
- KLK15A (kallikrein related peptidase 15A)
- SNX24 (sorting nexin 24)
- FBXO33 (F-box protein 33)
- SLC37A2 (solute carrier family 37 member 2)
- RNF24 (ring finger protein 24)
- PACSIN1 (protein kinase C and casein kinase substrate in neurons 1)
- KDM4A (lysine demethylase 4A)
- PODNL1 (podocan like 1)
- FICD (FIC domain protein adenylyltransferase)
- AP1S1 (adaptor related protein complex 1 subunit sigma 1)
- CFAP263 (cilia and flagella associated protein 263)
- SAMD12 (sterile alpha motif domain containing 12)
- KCNC3 (potassium voltage-gated channel subfamily C member 3)
- SYTL4 (synaptotagmin like 4)
- CPEB4 (cytoplasmic polyadenylation element binding protein 4)
- OSTM1 (osteoclastogenesis associated transmembrane protein 1)
- CRCP (CGRP receptor component)
- PPM1N (protein phosphatase, Mg2+/Mn2+ dependent 1N (putative))
- HEG1 (heart development protein with EGF like domains 1)
- CLSTN2 (calsyntenin 2)
- TNNI1 (troponin I1, slow skeletal type)
- GRIP1 (glutamate receptor interacting protein 1)
- SSTR1 (somatostatin receptor 1)
- GLIS2 (GLIS family zinc finger 2)
- ZBTB6 (zinc finger and BTB domain containing 6)
- STRN (striatin)
- BET1L (Bet1 golgi vesicular membrane trafficking protein like)
- WT1 (WT1 transcription factor)
- NUDT13 (nudix hydrolase 13)
- CNTNAP2 (contactin associated protein 2)
- PTCHD1 (patched domain containing 1)
- SLC25A11 (solute carrier family 25 member 11)
- ATCAY (ATCAY kinesin light chain interacting caytaxin)
- BRMS1L (BRMS1 like transcriptional repressor)
- SLC30A8 (solute carrier family 30 member 8)
- GDPD5 (glycerophosphodiester phosphodiesterase domain containing 5)
- TUB (TUB bipartite transcription factor)
- ADAM19 (ADAM metallopeptidase domain 19)
- HIF1AN (hypoxia inducible factor 1 subunit alpha inhibitor)
- SNX33 (sorting nexin 33)
- DYNLL1 (dynein light chain LC8-type 1)
- EXTL3 (exostosin like glycosyltransferase 3)
- AFAP1L2 (actin filament associated protein 1 like 2)
- TIMM22 (translocase of inner mitochondrial membrane 22)
- NR2C2 (nuclear receptor subfamily 2 group C member 2)
- PARP14 (poly(ADP-ribose) polymerase family member 14)
- ENTPD1 (ectonucleoside triphosphate diphosphohydrolase 1)
- GDF11 (growth differentiation factor 11)
- PROX2 (prospero homeobox 2)
- AC104841.2
- CHP1 (calcineurin like EF-hand protein 1)
- PAX3 (paired box 3)
- BCL2L13 (BCL2 like 13)
- RUNX1T1 (RUNX1 partner transcriptional co-repressor 1)
- BEND6 (BEN domain containing 6)
- TOMM20 (translocase of outer mitochondrial membrane 20)
- DCX (doublecortin)
- CYFIP2 (cytoplasmic FMR1 interacting protein 2)
- ATP2C1 (ATPase secretory pathway Ca2+ transporting 1)
- USP8 (ubiquitin specific peptidase 8)
- SH3D19 (SH3 domain containing 19)

Score weaker than -0.2, or not scored (196):
ADCY5, AFF3, AGO1, AGO3, AJAP1, AMER1, ANKRD52, APPL1, ARHGEF17, ARID5B, ARL4C, ASB2, ASCC1, ATG9B, ATP9A, ATXN1, ATXN7L3, BACE1, BCAS3, BCKDK, BCL7A, BDH1, BMP2, BRI3BP, C12orf68,
C17orf107, C19orf66, CACNA1E, CACNB2, CBX7, CCNP, CD248, CDCA7L, CDK16, CHD7, CHKB, CLCN6, CNKSR2, COL11A2, CPLX2, CSNK2A1, CXorf23, DCAF10, DCPS, DCTN1, DCTN2, DCUN1D3, DENND2B, DENND5B, DGCR6L,
DHDDS, DOCK3, DSCAML1, DYRK2, EDEM1, EEF2K, ELAVL3, EPC1, ESR1, ETV5, EXOC7, FAM53C, FARP1, FBXO28, FGF1, FMNL3, FZD5, GGCX, GPC6, GRAMD1B, GREB1, HAPLN1, HIP1, HIPK2, HMGCS1,
HNRNPA3, HOMER2, HSD17B8, IMPACT, IST1, ITPRIP, KCMF1, KCNH3, KCNQ1, KMT2D, LDB1, LDB3, LEP, LIN9, LIPH, LMBR1, LMO4, LMX1A, LOC119863909, LOC478037, MARCHF9, MBD1, MCAM, MED12L, MOB1B,
MOG, MRRF, MRTO4, MYO1C, MYO1E, MYO9A, NECAB3, NEK8, NRCAM, NUDC, NUFIP2, NUP58, OPCML, OTUD7B, PACRGL, PAK3, PAX6, PBX1, PCDH1, PCDHA1, PCDHA10, PCDHA11, PCDHA12, PCDHA3, PCDHA4,
PCDHA6, PCDHA7, PCDHA8, PCDHA9, PCDHAC1, PCDHAC2, PHF21A, PIP5KL1, POLDIP2, POU2F2, PPM1A, PPP1R1B, PPP2R1A, PPP4R3A, PPP6R2, PREX1, PRR12, PSD, PSD3, PTGFRN, RAD54L2, RAP2B, RASAL2, RASGEF1A, RASL10B,
RHOBTB1, RLIM, RNF43, RNF44, RNFT2, RNMTL1, SAR1B, SATB2, SETD7, SIK2, SLC11A1, SLC12A5, SLC12A6, SLC27A4, SLC31A1, SMC1A, SMG1, SMG5, SMUG1, SNTB2, SNX27, STOML1, STX7, SUMO2, SUPT7L,
SYPL2, TACC1, TCF23, TFAP2B, TLN1, TMEM115, TMEM151A, TNS1, TP53INP2, UBOX5, UNK, UQCC1, USP31, VPS18, WNT8B, WNT9B, YY1, ZCCHC14, ZDHHC3, ZNF618, ZNRF1
